Serine biosynthesis in Collinsella aerofaciens C11

Genome GCF_003856815.1 (Actinomycetota); 3 of 4 orthologous groups present.

- SerA, Phosphoglycerate dehydrogenase (COG0111; EC 1.1.1.95): CV096_RS03685 (WP_117800446.1, 387 aa), CV096_RS08225 (WP_124786492.1, 311 aa)
- SerC, Phosphoserine aminotransferase (COG1932; EC 2.6.1.52): CV096_RS03690 (WP_124786080.1, 374 aa)
- SerB, Phosphoserine phosphatase (COG0560; EC 3.1.3.3): CV096_RS01640 (WP_124785880.1, 211 aa)
Not found in this genome: GlyA (COG0112)
